Organism: Frigoribacterium NBH87, genome GCF_014217665.1 (Actinomycetota); 5 of 8 orthologous groups of one pathway present.

- PlsC, 1-acyl-sn-glycerol-3-phosphate acyltransferase (COG0204; EC 2.3.1.51): F1C15_RS02565 (WP_056055110.1, 229 aa), F1C15_RS11125 (WP_235491117.1, 241 aa), F1C15_RS12590 (WP_167258245.1, 308 aa), F1C15_RS14555 (WP_255465316.1, 272 aa)
- CdsA, CDP-diglyceride synthetase (COG0575; EC 2.7.7.41): F1C15_RS14770 (WP_185232069.1, 332 aa)
- Cls, Phosphatidylserine/phosphatidylglycerophosphate/cardiolipin synthase (COG1502; EC 2.7.8.8): F1C15_RS08180 (WP_056057736.1, 490 aa), F1C15_RS13380 (WP_235491142.1, 488 aa)
- PgsA, Phosphatidylglycerophosphate synthase (COG0558; EC 2.7.8.5): F1C15_RS03460 (WP_056056221.1, 214 aa), F1C15_RS04735 (WP_056056534.1, 269 aa), F1C15_RS11145 (WP_056052014.1, 213 aa)
- PgpB, Membrane-associated phospholipid phosphatase (COG0671; EC 3.1.3.27): F1C15_RS00735 (WP_185232402.1, 266 aa), F1C15_RS12380 (WP_185231518.1, 268 aa), F1C15_RS13655 (WP_185231804.1, 241 aa), F1C15_RS15755 (WP_185234621.1, 266 aa)
Not found in this genome: PlsB (COG2937), Psd (COG0688), PgpA (COG1267)

Pathway or system: Phospholipid biosynthesis.
